Path2Models BMID000000141464: Butanoate metabolism
Organism: Arabidopsis lyrata subsp. lyrata
17 reactions and 42 genes.
The model assigns no subsystems; reactions are grouped by the KEGG pathway of their KEGG reaction, so a group may be only a fragment of its pathway. Arrows are two-way because the pipeline did not curate directions.

1. Succinate:ubiquinone oxidoreductase, EC 1.3.5.1
   succinate(2-) + Ubiquinone ⇌ Ubiquinol + fumarate(2-)  (intracellular)
   Genes: LOC9302725 or LOC9320201 or LOC9304714 or LOC9302813 or LOC9313115
   KEGG R02164

2. (S)-3-Hydroxybutanoyl-CoA hydro-lyase, EC 4.2.1.-, 4.2.1.116, 4.2.1.17, 4.2.1.55
   H2O + crotonoyl-CoA(4-) ⇌ (S)-3-hydroxybutanoyl-CoA(4-)  (intracellular)
   Genes: LOC9320679 or LOC9305530
   KEGG R03026

3. (S)-3-Hydroxybutanoyl-CoA:NAD+ oxidoreductase, EC 1.1.1.157, 1.1.1.211, 1.1.1.35
   H(+) + NADH(2-) + acetoacetyl-CoA(4-) ⇌ (S)-3-hydroxybutanoyl-CoA(4-) + NAD(+)  (intracellular)
   Genes: LOC9320679 or LOC9305530 or LOC9321144
   KEGG R01975

4. (S)-3-Hydroxybutanoyl-CoA:NADP+ oxidoreductase, EC 1.1.1.157, 1.1.1.35
   H(+) + acetoacetyl-CoA(4-) + NADPH ⇌ (S)-3-hydroxybutanoyl-CoA(4-) + NADP(+)  (intracellular)
   Genes: LOC9321144 or LOC9320679 or LOC9305530
   KEGG R01976

5. Succinate-semialdehyde:NADP+ oxidoreductase, EC 1.2.1.16, 1.2.1.79
   2 H(+) + succinate(2-) + NADPH ⇌ 4-oxobutanoate + H2O + NADP(+)  (intracellular)
   Genes: LOC9325308
   KEGG R00714

6. Succinate-semialdehyde:NAD+ oxidoreductase, EC 1.2.1.16, 1.2.1.24
   2 H(+) + NADH(2-) + succinate(2-) ⇌ 4-oxobutanoate + H2O + NAD(+)  (intracellular)
   Genes: LOC9325308
   KEGG R00713

7. Butanoyl-CoA:(acceptor) 2,3-oxidoreductase, EC 1.3.1.44, 1.3.8.1, 1.3.99.2
   H(+) + NADH(2-) + crotonoyl-CoA(4-) ⇌ butanoyl-CoA + NAD(+)  (intracellular)
   Genes: LOC9328396 or LOC9320677 or LOC9312174 or LOC9304175 or LOC9325662 or LOC9317475 or LOC9302722
   KEGG R01171

8. Butanoyl-CoA:oxygen 2-oxidoreductase, EC 1.3.3.6, 1.3.8.1, 1.3.8.7, 1.3.99.-, 1.3.99.2, 1.3.99.3
   H(+) + crotonoyl-CoA(4-) + FADH2 ⇌ H(+) + butanoyl-CoA + FAD  (intracellular)
   Genes: LOC9320677 or LOC9328396 or LOC9312174 or LOC9304175 or LOC9325662 or LOC9317475 or LOC9302722
   KEGG R01175

9. 4-aminobutyrate transaminase (pyruvate dependent), EC 2.6.1.-, 2.6.1.96
   4-oxobutanoate + L-alanine zwitterion ⇌ 4-aminobutanoate + pyruvate  (intracellular)
   Genes: LOC9321553
   KEGG R10178

10. L-glutamate 1-carboxy-lyase (4-aminobutanoate-forming), EC 4.1.1.15, 4.1.1.19
   H(+) + L-glutamate ⇌ CO(2) + 4-aminobutanoate  (intracellular)
   Genes: LOC9312861 or LOC9309890 or LOC9324534 or LOC9319152
   KEGG R00261

11. 4-aminobutanoate:2-oxoglutarate aminotransferase, EC 2.6.1.19
   4-oxobutanoate + L-glutamate ⇌ 4-aminobutanoate + 2-oxoglutarate  (intracellular)
   Genes: LOC9321553
   KEGG R01648

12. pyruvate:pyruvate acetaldehydetransferase (decarboxylating), EC 2.2.1.6, 4.1.3.18
   H(+) + 2 pyruvate ⇌ CO(2) + 2-acetyllactate  (intracellular)
   Genes: LOC9317264 or LOC9311981 or LOC9309835
   KEGG R00006, R00226

13. pyruvate:ferredoxin 2-oxidoreductase (CoA-acetylating), EC 1.2.7.-, 1.2.7.1
   H(+) + CO(2) + reduced ferredoxin + acetyl-CoA(4-) ⇌ CoA + oxidized ferredoxin + pyruvate  (intracellular)
   Genes: LOC9300156 or LOC9325449 or LOC9326914 or LOC9327165 or LOC9330152 or LOC9322716 or LOC9321064 or LOC9319102 or LOC9317413 or LOC9313917 or LOC9330544 or LOC9329391 or LOC9321261 or LOC9306249
   KEGG R01196

14. Acetyl-CoA:formate C-acetyltransferase, EC 1.97.1.4, 2.3.1.54
   CoA + pyruvate ⇌ acetyl-CoA(4-) + formate  (intracellular)
   Genes: LOC9300156 or LOC9325449 or LOC9326914 or LOC9327165 or LOC9330152 or LOC9322716 or LOC9321064 or LOC9319102 or LOC9317413 or LOC9313917 or LOC9330544 or LOC9329391 or LOC9321261 or LOC9306249
   KEGG R00212

15. Acetyl-CoA:acetyl-CoA C-acetyltransferase, EC 2.3.1.16, 2.3.1.9
   CoA + acetoacetyl-CoA(4-) ⇌ 2 acetyl-CoA(4-)  (intracellular)
   Genes: LOC9299401 or LOC9299957
   KEGG R00238

16. acetyl-CoA:acetoacetyl-CoA C-acetyltransferase (thioester-hydrolysing, carboxymethyl-forming), EC 2.3.3.10, 4.1.3.5
   H(+) + CoA + (3S)-3-hydroxy-3-methylglutaryl-CoA(5-) ⇌ acetoacetyl-CoA(4-) + H2O + acetyl-CoA(4-)  (intracellular)
   Genes: LOC9308696
   KEGG R01978

17. (S)-3-hydroxy-3-methylglutaryl-CoA acetoacetate-lyase (acetyl-CoA-forming), EC 4.1.3.4
   acetoacetate + acetyl-CoA(4-) ⇌ (3S)-3-hydroxy-3-methylglutaryl-CoA(5-)  (intracellular)
   Genes: LOC9316903
   KEGG R01360

Genes: LOC9302725, LOC9320201, LOC9304714, LOC9302813, LOC9313115, LOC9320679, LOC9305530, LOC9321144, LOC9320677, LOC9328396, LOC9312174, LOC9304175, LOC9325662, LOC9317475, LOC9302722, LOC9299401, LOC9299957, LOC9308696, LOC9316903, LOC9325308, LOC9312861, LOC9309890, LOC9324534, LOC9319152, LOC9321553, LOC9317264, LOC9311981, LOC9309835, LOC9300156, LOC9325449, LOC9326914, LOC9327165, LOC9330152, LOC9322716, LOC9321064, LOC9319102, LOC9317413, LOC9313917, LOC9330544, LOC9329391, LOC9321261, LOC9306249